# Pentose phosphate pathway - Sphaerobacter thermophilus
KEGG pathway sti00030
Organism: Sphaerobacter thermophilus (Prokaryotes > Bacteria > Thermomicrobiota > Sphaerobacter)
Projected from a reference pathway through KEGG orthologs, so not all of it need apply to this organism.
Class: Metabolism > Carbohydrate metabolism

The pentose phosphate pathway is a process of glucose turnover that produces NADPH as reducing equivalents and pentoses as essential parts of nucleotides. There are two different phases in the pathway. One is irreversible oxidative phase in which glucose-6P is converted to ribulose-5P by oxidative decarboxylation, and NADPH is generated. The other is reversible non-oxidative phase in which phosphorylated sugars are interconverted to generate xylulose-5P, ribulose-5P, and ribose-5P. Phosphoribosyl pyrophosphate (PRPP) formed from ribose-5P is an activated compound used in the biosynthesis of histidine and purine/pyrimidine nucleotides. This pathway map also shows the Entner-Doudoroff pathway where 6-P-gluconate is dehydrated and then cleaved into pyruvate and glyceraldehyde-3P.

## Pentose phosphate pathway (Pentose phosphate cycle) (module M00004, complete in this genome)
1) beta-D-Glucose 6-phosphate => D-Glucono-1,5-lactone 6-phosphate. beta-D-Glucose 6-phosphate + NADP+ <=> D-Glucono-1,5-lactone 6-phosphate + NADPH + H+ (R02736, EC 1.1.1.363, 1.1.1.49). Catalysed by glucose-6-phosphate 1-dehydrogenase: Sthe_2436. Alternatively: beta-D-Glucose 6-phosphate + NAD+ <=> D-Glucono-1,5-lactone 6-phosphate + NADH + H+ (R10907, EC 1.1.1.363). Catalysed by glucose-6-phosphate 1-dehydrogenase: Sthe_2436.
2) D-Glucono-1,5-lactone 6-phosphate => 6-Phospho-D-gluconate. D-Glucono-1,5-lactone 6-phosphate + H2O <=> 6-Phospho-D-gluconate (R02035, EC 3.1.1.31). Catalysed by 6-phosphogluconolactonase: Sthe_2438.
3) 6-Phospho-D-gluconate => D-Ribulose 5-phosphate. 6-Phospho-D-gluconate + NADP+ <=> D-Ribulose 5-phosphate + CO2 + NADPH + H+ (R01528, EC 1.1.1.44). Catalysed by 6-phosphogluconate dehydrogenase: Sthe_2435. Alternatively: 6-Phospho-D-gluconate + NAD+ <=> D-Ribulose 5-phosphate + CO2 + NADH + H+ (R10221, EC 1.1.1.343). Catalysed by 6-phosphogluconate dehydrogenase: Sthe_2435.
4) D-Ribulose 5-phosphate <=> D-Xylulose 5-phosphate (R01529, EC 5.1.3.1). Catalysed by ribulose-phosphate 3-epimerase: Sthe_1685.
5) From the product of step 3: D-Ribulose 5-phosphate <=> D-Ribose 5-phosphate. D-Ribose 5-phosphate <=> D-Ribulose 5-phosphate (R01056, EC 5.3.1.6). Catalysed by ribose 5-phosphate isomerase A: Sthe_1758.
6) D-Ribose 5-phosphate + D-Xylulose 5-phosphate <=> Sedoheptulose 7-phosphate + D-Glyceraldehyde 3-phosphate. Sedoheptulose 7-phosphate + D-Glyceraldehyde 3-phosphate <=> D-Ribose 5-phosphate + D-Xylulose 5-phosphate (R01641, EC 2.2.1.1). Catalysed by transketolase: Sthe_1759, Sthe_1760.
7) Sedoheptulose 7-phosphate + D-Glyceraldehyde 3-phosphate <=> D-Erythrose 4-phosphate + D-Fructose 6-phosphate (R08575, EC 2.2.1.2). Catalysed by transaldolase / glucose-6-phosphate isomerase: Sthe_2434.
8) D-Erythrose 4-phosphate + D-Xylulose 5-phosphate <=> D-Fructose 6-phosphate + D-Glyceraldehyde 3-phosphate. D-Fructose 6-phosphate + D-Glyceraldehyde 3-phosphate <=> D-Erythrose 4-phosphate + D-Xylulose 5-phosphate (R01067, EC 2.2.1.1). Catalysed by transketolase: Sthe_1759, Sthe_1760.
9) D-Fructose 6-phosphate <=> alpha-D-Glucose 6-phosphate. alpha-D-Glucose 6-phosphate <=> D-Fructose 6-phosphate (R13199, EC 5.3.1.9). Catalysed by transaldolase / glucose-6-phosphate isomerase: Sthe_2434.
10) alpha-D-Glucose 6-phosphate <=> beta-D-Glucose 6-phosphate (R02739, EC 5.3.1.9). Catalysed by transaldolase / glucose-6-phosphate isomerase: Sthe_2434.

## Formaldehyde assimilation, ribulose monophosphate pathway (module M00345, partly present)
1) D-Ribulose 5-phosphate + Formaldehyde <=> D-arabino-Hex-3-ulose 6-phosphate. Reaction R05338. No gene is listed for this step.
2) D-arabino-Hex-3-ulose 6-phosphate <=> D-Fructose 6-phosphate. Reaction R05339. No gene is listed for this step.
3) D-Fructose 6-phosphate => D-Fructose 1,6-bisphosphate. ATP + D-Fructose 6-phosphate <=> ADP + D-Fructose 1,6-bisphosphate (R00756, EC 2.7.1.11). Catalysed by ATP-dependent phosphofructokinase / diphosphate-dependent phosphofructokinase: Sthe_0688, Sthe_1343.
4) D-Fructose 1,6-bisphosphate <=> D-Glyceraldehyde 3-phosphate. D-Fructose 1,6-bisphosphate <=> Glycerone phosphate + D-Glyceraldehyde 3-phosphate (R01068, EC 4.1.2.13). Catalysed by fructose-bisphosphate aldolase, class II: Sthe_1951.

## Further reactions
* 2-Dehydro-3-deoxy-6-phospho-D-gluconate <=> D-Glyceraldehyde 3-phosphate + Pyruvate (R05605, EC 4.1.2.14). Catalysed by 2-dehydro-3-deoxyphosphogluconate aldolase / (4S)-4-hydroxy-2-oxoglutarate aldolase: Sthe_0952.
* D-Ribose 5-phosphate <=> 5-Phospho-alpha-D-ribose 1-diphosphate. ATP + D-Ribose 5-phosphate <=> AMP + 5-Phospho-alpha-D-ribose 1-diphosphate (R01049, EC 2.7.6.1). Catalysed by ribose-phosphate pyrophosphokinase: Sthe_0814, Sthe_2214.
* D-Glyceraldehyde => D-Glycerate. D-Glyceraldehyde + H2O + Oxidized ferredoxin <=> D-Glycerate + H+ + Reduced ferredoxin (R08571, EC 1.2.7.5). Catalysed by aldehyde:ferredoxin oxidoreductase: Sthe_3386.
* 2-Dehydro-3-deoxy-D-gluconate => 2-Dehydro-3-deoxy-6-phospho-D-gluconate. ATP + 2-Dehydro-3-deoxy-D-gluconate <=> ADP + 2-Dehydro-3-deoxy-6-phospho-D-gluconate (R01541, EC 2.7.1.45). Catalysed by 2-dehydro-3-deoxygluconokinase: Sthe_3239.
* D-Fructose 6-phosphate <=> D-Fructose 1,6-bisphosphate. Diphosphate + D-Fructose 6-phosphate <=> Orthophosphate + D-Fructose 1,6-bisphosphate (R00764, EC 2.7.1.90). Catalysed by ATP-dependent phosphofructokinase / diphosphate-dependent phosphofructokinase: Sthe_0688, Sthe_1343.
* D-Fructose 1,6-bisphosphate => D-Fructose 6-phosphate. D-Fructose 1,6-bisphosphate + H2O <=> D-Fructose 6-phosphate + Orthophosphate (R00762, EC 3.1.3.11). Catalysed by fructose-1,6-bisphosphatase II: Sthe_1002.
* alpha-D-Glucose 6-phosphate <=> beta-D-Fructose 6-phosphate (R02740, EC 5.3.1.9). Catalysed by transaldolase / glucose-6-phosphate isomerase: Sthe_2434.
* D-Gluconic acid => 6-Phospho-D-gluconate. ATP + D-Gluconic acid <=> ADP + 6-Phospho-D-gluconate (R01737, EC 2.7.1.12). Catalysed by gluconokinase: Sthe_1830.
* D-Glycerate => 2-Phospho-D-glycerate. D-Glycerate + ATP <=> 2-Phospho-D-glycerate + ADP (R08572, EC 2.7.1.165). Catalysed by glycerate 2-kinase: Sthe_0502.
* D-Ribose <=> D-Ribose 5-phosphate. ATP + D-Ribose <=> ADP + D-Ribose 5-phosphate (R01051, EC 2.7.1.15). Catalysed by ribokinase: Sthe_2893.
* Deoxyribose <=> 2-Deoxy-D-ribose 5-phosphate. 2-Deoxy-D-ribose 5-phosphate + ADP <=> Deoxyribose + ATP (R02750, EC 2.7.1.15). Catalysed by ribokinase: Sthe_2893.

## Compounds on the reference map, across all species
Pyruvate; D-Glucose; D-Fructose 6-phosphate; D-Ribose 5-phosphate; D-Glyceraldehyde 3-phosphate; 5-Phospho-alpha-D-ribose 1-diphosphate; D-Ribose; 3-Phospho-D-glycerate; D-Glucono-1,5-lactone; D-Ribulose 5-phosphate; 2-Dehydro-3-deoxy-D-gluconate; beta-D-Glucose; D-Xylulose 5-phosphate; D-Gluconic acid; D-Glycerate; D-Erythrose 4-phosphate; 6-Phospho-D-gluconate; D-Fructose 1,6-bisphosphate; D-Glyceraldehyde; alpha-D-Ribose 1-phosphate; 2-Phospho-D-glycerate; alpha-D-Glucose 6-phosphate; 2-Deoxy-D-ribose 1-phosphate; 2-Deoxy-D-ribose 5-phosphate; D-Ribose 1,5-bisphosphate; beta-D-Glucose 6-phosphate; D-Ribulose 1,5-bisphosphate; 6-Phospho-2-dehydro-D-gluconate; D-Glucono-1,5-lactone 6-phosphate; Deoxyribose; Sedoheptulose; 2-Amino-2-deoxy-D-gluconate; 2-Dehydro-3-deoxy-6-phospho-D-gluconate; Sedoheptulose 7-phosphate; D-arabino-Hex-3-ulose 6-phosphate; 2-Keto-D-gluconic acid; D-Glucosaminate-6-phosphate

## Modules complete in this genome
* Pentose phosphate pathway (Pentose phosphate cycle) (M00004)
* PRPP biosynthesis, ribose-5P => PRPP (M00005)
* Pentose phosphate pathway, oxidative phase, glucose-6P => ribulose-5P (M00006)
* Pentose phosphate pathway, non-oxidative phase, fructose-6P => ribose-5P (M00007)

## Related pathways
* Glycolysis / Gluconeogenesis; Pentose and glucuronate interconversions; Galactose metabolism; Purine metabolism; Pyrimidine metabolism; Histidine metabolism; Glyoxylate and dicarboxylate metabolism; Vitamin B6 metabolism
